N(7)-methylguanine-tRNA biosynthesis in Photobacterium lutimaris

Class: tRNA modification. Proteins placed by automatic annotation (unreviewed entries).

Member: tRNA (guanine(46)-N(7))-methyltransferase (EC 2.1.1.33). Genes: trmB (C9I99_16495, A0A2T3IW39)
  guanosine(46) in tRNA + S-adenosyl-L-methionine = N(7)-methylguanosine(46) in tRNA + S-adenosyl-L-homocysteine [RHEA:42708]
